# Exopolysaccharide biosynthesis - Burkholderia oklahomensis EO147
KEGG pathway bok00543
Organism: Burkholderia oklahomensis EO147 (Prokaryotes > Bacteria > Betaproteobacteria > Burkholderia)
Projected from a reference pathway through KEGG orthologs, so not all of it need apply to this organism.
Class: Metabolism > Glycan biosynthesis and metabolism

[Genes]
* DM82_2444: bacterial transferase hexapeptide family protein [K03819; EC 2.3.1.-]
* DM82_5530: bacterial transferase hexapeptide family protein [K00640; EC 2.3.1.30]
* cysE (DM82_1850): serine O-acetyltransferase [K00640; EC 2.3.1.30]
* DM82_3916: hypothetical protein [K00640; EC 2.3.1.30]
